One subsystem of EMBL GEMs Segniliparus rotundus DSM 44985, a genome-scale metabolic model of Segniliparus rotundus DSM 44985: 3 reactions and 3 genes.
The model file names no subsystems; reactions are grouped by the subsystem or pathway that their identifiers have in BiGG, VMH, KEGG or MetaCyc, so a group may be only a fragment of its pathway.

1. Hydroxyacylglutathione hydrolase, EC 3.1.2.6
   H2O + (R)-S-Lactoylglutathione -> Reduced glutathione + H+ + D-Lactate  (cytosol)
   Genes: WP_013138376.1

2. Methylglyoxal synthase, EC 4.2.3.3
   Dihydroxyacetone phosphate -> Methylglyoxal + Phosphate  (cytosol)
   Genes: none (spontaneous)

3. Aldose reductase (methylglyoxal), EC 1.1.1.-
   H+ + Methylglyoxal + NADPH -> Acetol + NADP+  (cytosol)
   Genes: WP_013138139.1 or WP_013139151.1

Subsystem: Methylglyoxal Metabolism